DTDP-L-rhamnose biosynthesis in Stutzerimonas kirkiae

Class: Carbohydrate biosynthesis. Proteins placed by automatic annotation (unreviewed entries).

Member: dTDP-4-dehydrorhamnose 3,5-epimerase (EC 5.1.3.13). Genes: rfbC (DNJ96_10255, A0A4Q9R8W6)
  dTDP-4-dehydro-6-deoxy-alpha-D-glucose = dTDP-4-dehydro-beta-L-rhamnose [RHEA:16969]
Member: dTDP-4-dehydrorhamnose reductase (EC 1.1.1.133). Genes: DNJ96_14920 (A0A4Q9R115), rfbD (DNJ96_10260, A0A4Q9R9B8)
  dTDP-beta-L-rhamnose + NADP(+) = dTDP-4-dehydro-beta-L-rhamnose + NADPH + H(+) [RHEA:21796]
